Kievitone biosynthesis

Organism: Malus domestica
Source: Plant Reactome R-MDO-1119569

Inferred computationally, by protein orthology, from the curated rice pathway; names of forms and residue numbers follow that pathway's proteins.

Part of: Secondary metabolism

Steps:

Step 1: 2'-hydroxygenistein+dimethylallyl-PP->2,3-dehydrokievitone+diphosphate
Equation: 2'-hydroxygenistein + DMAPP -> 2,3-dehydrokievitone + PPi
Takes place in: cytosol
Catalysed by: Homologues of polyprenyl synthetase (LOC_OS01G50760.1) [plastid stroma], dimethylallyltranstransferase activity (EC 2.5.1.1)
Where:
  DMAPP = prenyl diphosphate
  Homologues of polyprenyl synthetase (LOC_OS01G50760.1) = any of MD03G0028200, MD11G0030600, MD05G0304800, MD10G0290400

Members (4): MD03G0028200, MD05G0304800, MD10G0290400, MD11G0030600